A KEGG organism pathway
Organism: Canis lupus familiaris (dog) (Eukaryotes > Animals > Mammals > Carnivora)
Projected from a reference pathway through KEGG orthologs, so not all of it need apply to this organism.

## Interactions and regulation (reference wiring, genes placed by orthology)
RAB7A/RAB7B binds RILP.
RILP binds DYNC1H1 group (DYNC1H1, DYNC2H1, DYNC1I1, DYNC1I2, DYNC1LI1, DYNC1LI2).
PLEKHM2 activates KLC4/KLC2/KLC3.
PFN1/PFN4/PFN3 indirectly activates ACTG1/ACTB.
FLNB/FLNA/FLNC indirectly activates ACTG1/ACTB.
ARPC5 group (ARPC5, ARPC5L, ARPC4, ARPC1B, ARPC1A, ARPC2) activates ACTG1/ACTB.
PKN3/PKN2 indirectly inhibits the complex of NFKB1 + RELA.
The complex of NFKB1 + RELA induces expression of IL1B, IL6 and CXCL8.
Lipopolysaccharide activates CD14.
CD14 activates TLR4.
TLR4 activates MYD88.
TLR5 activates MYD88.
MAPK8/MAPK10/MAPK9 activates FOS/JUN by phosphorylation.
FOS/JUN induces expression of IL1B, IL6 and CXCL8.
MAPK14 group (MAPK14, MAPK11, MAPK12, MAPK13) activates FOS/JUN.
MAPK1/MAPK3 activates FOS/JUN.

## Genes
CD14 (607076): monocyte differentiation antigen CD14 [K04391]
TLR4 (403417): toll-like receptor 4 precursor [K10160]
LBP (485869): lipopolysaccharide-binding protein [K05399]
MYD88 (477024): myeloid differentiation primary response protein MyD88 [K04729]
TLR5 (488605): toll-like receptor 5 [K10168]
RAC1 (403955): ras-related C3 botulinum toxin substrate 1 precursor [K04392]
CDC42 (403934): cell division cycle 42 (GTP binding protein, 25kDa) [K04393]
RHOG (485217): ras homolog family member G [K07863]
RHOG2 (491949): rho-related GTP-binding protein RhoG-like; K07863 Ras homolog gene family, member G [K07863]
MAPK14 (403856): mitogen-activated protein kinase 14 [K04441; EC 2.7.11.24]
MAPK11 (607019): mitogen-activated protein kinase 11 isoform X2 [K04441; EC 2.7.11.24]
MAPK12 (607023): mitogen-activated protein kinase 12 isoform X1 [K04441; EC 2.7.11.24]
MAPK13 (612821): mitogen-activated protein kinase 13 [K04441; EC 2.7.11.24]
MAPK1 (477575): mitogen-activated protein kinase 1 [K04371; EC 2.7.11.24]
MAPK3 (479790): mitogen-activated protein kinase 3 [K04371; EC 2.7.11.24]
MAPK8 (477746): mitogen-activated protein kinase 8 isoform X1 [K04440; EC 2.7.11.24]
MAPK10 (478464): mitogen-activated protein kinase 10 isoform X1 [K04440; EC 2.7.11.24]
MAPK9 (474652): mitogen-activated protein kinase 9 isoform X4 [K04440; EC 2.7.11.24]
FOS (490792): proto-oncogene c-Fos [K04379]
JUN (609429): transcription factor AP-1 [K04448]
NFKB1 (442859): nuclear factor NF-kappa-B p105 subunit [K02580]
RELA (483729): transcription factor p65 isoform X2 [K04735]
IL18 (403796): interleukin-18 precursor [K05482]
IL1B (403974): interleukin-1 beta [K04519]
IL1A (403782): interleukin-1 alpha [K04383]
IL6 (403985): interleukin-6 precursor [K05405]
CXCL8 (403850): interleukin-8 precursor [K10030]
CCL3 (448787): C-C motif chemokine 3 precursor [K05408]
480600: c-C motif chemokine 3-like precursor [K05408]
CCL4 (448786): C-C motif chemokine 4 precursor [K12964]
CSF2 (403923): granulocyte-macrophage colony-stimulating factor precursor [K05427]
WASF1 (475024): WAS protein family, member 1 [K05753]
WASF2 (487343): WAS protein family, member 2 [K05748]
WASL (475213): Wiskott-Aldrich syndrome-like [K23612]
WAS (491867): Wiskott-Aldrich syndrome [K05747]
ARPC5 (480037): actin related protein 2/3 complex, subunit 5, 16kDa [K05754]
ARPC5L (612856): actin related protein 2/3 complex, subunit 5-like [K05754]
ARPC4 (476540): actin related protein 2/3 complex, subunit 4, 20kDa [K05755]
ARPC1B (479744): actin related protein 2/3 complex, subunit 1B, 41kDa [K05757]
ARPC1A (479745): actin related protein 2/3 complex, subunit 1A, 41kDa [K05757]
ARPC2 (478907): actin related protein 2/3 complex, subunit 2, 34kDa [K05758]
TJP1 (403752): tight junction protein 1 (zona occludens 1) [K05701]
ACTG1 (442937): actin, gamma 1 [K05692]
ACTB (403580): actin, cytoplasmic 1 [K05692]
PKN3 (491313): serine/threonine-protein kinase N3 isoform X1 [K06071; EC 2.7.11.13]
PKN2 (490174): serine/threonine-protein kinase N2 isoform X1 [K06071; EC 2.7.11.13]
ROCK1 (480181): rho-associated protein kinase 1 isoform X1 [K04514; EC 2.7.11.39]
ROCK2 (482970): rho-associated protein kinase 2 isoform X1 [K17388; EC 2.7.11.39]
PLEKHM2 (100687846): pleckstrin homology domain containing, family M (with RUN domain) member 2 [K15348]
KLC4 (474909): kinesin light chain 4 [K10407]
KLC2 (483715): kinesin light chain 2 [K10407]
KLC3 (484448): kinesin light chain 3 isoform X1 [K10407]
RAB7A (404007): ras-related protein Rab-7a [K07897; EC 3.6.5.2]
RAB7B (488576): ras-related protein Rab-7b isoform X1 [K07898]
RILP (480649): rab-interacting lysosomal protein isoform X2 [K13883]
DYNC1H1 (480437): cytoplasmic dynein 1 heavy chain 1 [K10413]
DYNC2H1 (479461): cytoplasmic dynein 2 heavy chain 1 isoform X17 [K10414]
DYNC1I1 (475236): cytoplasmic dynein 1 intermediate chain 1 isoform X1 [K10415]
DYNC1I2 (478797): cytoplasmic dynein 1 intermediate chain 2 isoform X2 [K10415]
DYNC1LI1 (477038): cytoplasmic dynein 1 light intermediate chain 1 isoform X1 [K10416]
DYNC1LI2 (479693): cytoplasmic dynein 1 light intermediate chain 2 isoform X1 [K10416]
PFN1 (607397): K05759 profilin [K05759]
PFN4 (610829): profilin family, member 4 [K05759]
PFN3 (489091): profilin 3 [K05759]
FLNB (484713): filamin-B isoform X1 [K04437]
FLNA (481084): filamin-A isoform X1 [K04437]
FLNC (482266): filamin C, gamma [K04437]
IFNG (403801): interferon gamma precursor [K04687]
IFNGR2 (487739): interferon gamma receptor 2 isoform X3 [K05133]
NOS2 (403822): nitric oxide synthase 2, inducible [K13241; EC 1.14.13.39]

## Compounds on the reference map, across all species
L-Arginine; Lipopolysaccharide; Nitric oxide; 1-Phosphatidyl-D-myo-inositol 4,5-bisphosphate

The pathway described above: Salmonella infection - Canis lupus familiaris (dog)
KEGG pathway cfa05132
Class: Human Diseases > Infectious diseases

Salmonella infection usually presents as a self-limiting gastroenteritis or the more severe typhoid fever and bacteremia. The common disease-causing Salmonella species in human is a single species, Salmonella enterica, which has numerous serovars. Following intestinal colonization Salmonella inject effector proteins into the host cells using a type III secretion system (T3SS), T3SS1. Then a small group of effector proteins induce rearrangement of the actin cytoskeleton resulting in membrane ruffles and rapid internalization of the bacteria.The T3SS2 is responsible for translocating effector proteins that direct Salmonella-containing vacuole (SCV) maturation. The majority of the bacteria are known to survive and replicate in SCV.

## References
Trebichavsky I et al. Innate immune response in the gut against Salmonella - review. Folia Microbiol (Praha) 55:295-300 (2010)
Talbot S et al. Toll-like receptor 4 signalling through MyD88 is essential to control Salmonella  enterica serovar typhimurium infection, but not for the initiation of bacterial clearance. Immunology 128:472-83 (2009)
Ibarra JA and Steele-Mortimer O. Salmonella--the ultimate insider. Salmonella virulence factors that modulate intracellular survival. Cell Microbiol 11:1579-86 (2009)
Gewirtz AT et al. Cutting edge: bacterial flagellin activates basolaterally expressed TLR5 to induce epithelial proinflammatory gene expression. J Immunol 167:1882-5 (2001)
Vijay-Kumar M et al. Flagellin suppresses epithelial apoptosis and limits disease during enteric infection. Am J Pathol 169:1686-700 (2006)
Miao EA et al. TLR5 and Ipaf: dual sensors of bacterial flagellin in the innate immune system. Semin Immunopathol 29:275-88 (2007)
Bueno SM et al. Virulence mechanisms displayed by Salmonella to impair dendritic cell function. Curr Med Chem 17:1156-66 (2010)
Haraga A et al. Salmonellae interplay with host cells. Nat Rev Microbiol 6:53-66 (2008)
Kimbrough TG and Miller SI. Assembly of the type III secretion needle complex of Salmonella typhimurium. Microbes Infect 4:75-82 (2002)
Patel JC and Galan JE. Differential activation and function of Rho GTPases during Salmonella-host cell interactions. J Cell Biol 175:453-63 (2006)
Bulgin R et al. Bacterial guanine nucleotide exchange factors SopE-like and WxxxE effectors. Infect Immun 78:1417-25 (2010)
Bakowski MA et al. Salmonella-containing vacuoles: directing traffic and nesting to grow. Traffic 9:2022-31 (2008)
Wasylnka JA et al. Role for myosin II in regulating positioning of Salmonella-containing vacuoles and intracellular replication. Infect Immun 76:2722-35 (2008)
Nikolaus T et al. SseBCD proteins are secreted by the type III secretion system of Salmonella pathogenicity island 2 and function as a translocon. J Bacteriol 183:6036-45 (2001)
Eckmann L and Kagnoff MF. Cytokines in host defense against Salmonella. Microbes Infect 3:1191-200 (2001)
Fu Y and Galan JE. A salmonella protein antagonizes Rac-1 and Cdc42 to mediate host-cell recovery after bacterial invasion. Nature 401:293-7 (1999)
Du F and Galan JE. Selective inhibition of type III secretion activated signaling by the Salmonella  effector AvrA. PLoS Pathog 5:e1000595 (2009)
Jones RM et al. Salmonella AvrA Coordinates Suppression of Host Immune and Apoptotic Defenses via JNK Pathway Blockade. Cell Host Microbe 3:233-44 (2008)
Haraga A and Miller SI. A Salmonella type III secretion effector interacts with the mammalian serine/threonine protein kinase PKN1. Cell Microbiol 8:837-46 (2006)
Abrahams GL et al. Functional dissection of SseF, a type III effector protein involved in positioning the salmonella-containing vacuole. Traffic 7:950-65 (2006)
Henry T et al. The Salmonella effector protein PipB2 is a linker for kinesin-1. Proc Natl Acad Sci U S A 103:13497-502 (2006)
Miao EA et al. Salmonella effectors translocated across the vacuolar membrane interact with the  actin cytoskeleton. Mol Microbiol 48:401-15 (2003)
Prior K et al. All stressed out. Salmonella pathogenesis and reactive nitrogen species. Adv Microb Physiol 56:1-28 (2009)
